Organism: Photobacterium aquimaris. Proteins placed by automatic annotation (unreviewed entries).

Sub-pathway: UDP from UMP (UMPK route)
Step 1 of 1: UMP kinase (EC 2.7.4.22). Genes: pyrH (B7XDD2), pyrH (PAQU9191_03406, A0A1A6TZV9)
  UMP + ATP = UDP + ADP [RHEA:24400]

Sub-pathway: CTP from UDP
Step 2 of 2: CTP synthase (glutamine hydrolyzing) (EC 6.3.4.2). Genes: pyrG (PAQU9191_02635, A0A1Y6KYW8)
  UTP + L-glutamine + ATP + H2O = CTP + L-glutamate + ADP + phosphate + 2 H(+) [RHEA:26426]
  UTP + NH4(+) + ATP = CTP + ADP + phosphate + 2 H(+) [RHEA:16597]
  L-glutamine + H2O = L-glutamate + NH4(+) [RHEA:15889]

Pathway: CTP biosynthesis via de novo pathway (pyrimidine metabolism) in Photobacterium aquimaris.
